Pathway: Bacterial chemotaxis - Afipia carboxydohydrogena
KEGG pathway pcax02030
Organism: Afipia carboxydohydrogena (Prokaryotes > Bacteria > Alphaproteobacteria > Afipia)
Derived from the reference map by orthology, which does not show that the pathway is active here.
Class: Cellular Processes > Cell motility

Interactions and regulation (reference wiring, genes placed by orthology):
Key: -> activation, -| inhibition, => induced expression, =| repressed expression, --- binding, -+- dissociation, ..> indirect effect, -/- lost interaction, ... state change.
AFIC_002586 [cheA] -> AFIC_002584 [cheY]/AFIC_002767 [cheY]; AFIC_002583 [cheB] (phosphorylation)
AFIC_002583 [cheB] -> AFIC_000081 [mcp] group (AFIC_000081 [mcp], AFIC_000420 [mcp], AFIC_000633 [mcp], AFIC_000643 [mcp], AFIC_001675 [mcp], AFIC_001868 [mcp], AFIC_002201 [mcp], AFIC_002295 [mcp], AFIC_002595 [mcp], AFIC_002858 [mcp]); AFIC_001595 [aer] (demethylation, inhibition)
AFIC_001595 [aer] -> the complex of AFIC_002585 [cheW] + AFIC_002586 [cheA]
AFIC_000081 [mcp] group -> the complex of AFIC_002585 [cheW] + AFIC_002586 [cheA]
AFIC_002584 [cheY]/AFIC_002767 [cheY] ..> the complex of fliN/AFIC_001388 [fliN] + fliM + fliG
the complex of fliN/AFIC_001388 [fliN] + fliM + fliG ..> the complex of AFIC_001988 [motA] + AFIC_001987 [motB]
AFIC_002582 [cheR] -> AFIC_000081 [mcp] group; AFIC_001595 [aer] (methylation, inhibition)
AFIC_002799 [cheZ] -| AFIC_002584 [cheY]/AFIC_002767 [cheY] (dephosphorylation)
fliN/AFIC_001388 [fliN] -| AFIC_002584 [cheY]/AFIC_002767 [cheY] (dephosphorylation)

Genes:
AFIC_000081: methyl-accepting chemotaxis protein [K03406]
AFIC_000420: methyl-accepting chemotaxis protein [K03406]
AFIC_000633: methyl-accepting chemotaxis protein [K03406]
AFIC_000643: methyl-accepting chemotaxis protein [K03406]
AFIC_001675: methyl-accepting chemotaxis protein [K03406]
AFIC_001868: methyl-accepting chemotaxis protein [K03406]
AFIC_002201: methyl-accepting chemotaxis protein [K03406]
AFIC_002295: MCP four helix bundle domain-containing protein [K03406]
AFIC_002595: PAS domain-containing methyl-accepting chemotaxis protein [K03406]
AFIC_002858: PAS domain-containing protein [K03406]
AFIC_001595: methyl-accepting chemotaxis protein [K03776]
AFIC_002586: hybrid sensor histidine kinase/response regulator [K03407; EC 2.7.13.3]
AFIC_002585: chemotaxis protein CheW [K03408]
AFIC_002584: response regulator [K03413]
AFIC_002767: response regulator [K03413]
AFIC_002799: protein phosphatase CheZ [K03414]
AFIC_002583: chemotaxis response regulator protein-glutamate methylesterase [K03412; EC 3.1.1.61, 3.5.1.44]
AFIC_002582: protein-glutamate O-methyltransferase [K00575; EC 2.1.1.80]
fliG (AFIC_000938): flagellar motor switch protein FliG [K02410]
fliM (AFIC_001129): flagellar motor switch protein FliM [K02416]
fliN (AFIC_000940): flagellar motor switch protein FliN [K02417]
AFIC_001388: FliM/FliN family flagellar motor switch protein [K02417]
AFIC_001988: MotA/TolQ/ExbB proton channel family protein [K02556]
AFIC_001987: flagellar motor protein MotB [K02557]
